N-acetylneuraminate degradation in Aureliella helgolandensis

Class: Amino-sugar metabolism. Proteins placed by automatic annotation (unreviewed entries).

Sub-pathway: D-fructose 6-phosphate from N-acetylneuraminate
Step 5 of 5: glucosamine-6-phosphate deaminase (EC 3.5.99.6). Genes: nagB_1 (Q31a_45620, A0A518GCB1)
  alpha-D-glucosamine 6-phosphate + H2O = beta-D-fructose 6-phosphate + NH4(+) [RHEA:12172]
